Organism: Trifolium pratense
Source: MapMan bin assignment (PLAZA 5.0)

Genes assigned to this bin (127):
TPR.G10913, TPR.G11026, TPR.G11774, TPR.G11900, TPR.G11908, TPR.G11923, TPR.G11928, TPR.G11946, TPR.G12455, TPR.G13628, TPR.G1441, TPR.G14547, TPR.G14676, TPR.G14686, TPR.G14754, TPR.G14775, TPR.G15529, TPR.G15860, TPR.G15867, TPR.G16090, TPR.G16769, TPR.G16914, TPR.G16989, TPR.G17401, TPR.G17576,
TPR.G1763, TPR.G17772, TPR.G18368, TPR.G1873, TPR.G1875, TPR.G19072, TPR.G19672, TPR.G19679, TPR.G1976, TPR.G1977, TPR.G1994, TPR.G20527, TPR.G20671, TPR.G20849, TPR.G21020, TPR.G21138, TPR.G21300, TPR.G21606, TPR.G22017, TPR.G22975, TPR.G23204, TPR.G23386, TPR.G23402, TPR.G23667, TPR.G23685,
TPR.G23696, TPR.G2385, TPR.G24006, TPR.G24303, TPR.G24395, TPR.G24459, TPR.G24463, TPR.G24469, TPR.G25503, TPR.G25555, TPR.G25942, TPR.G26403, TPR.G26737, TPR.G27033, TPR.G27382, TPR.G27383, TPR.G27721, TPR.G28062, TPR.G28086, TPR.G2836, TPR.G28442, TPR.G28644, TPR.G28742, TPR.G28821, TPR.G28961,
TPR.G29785, TPR.G29984, TPR.G30022, TPR.G30557, TPR.G31198, TPR.G314, TPR.G31436, TPR.G31509, TPR.G31854, TPR.G32449, TPR.G3342, TPR.G34133, TPR.G34558, TPR.G34895, TPR.G35197, TPR.G35738, TPR.G36394, TPR.G36670, TPR.G3675, TPR.G37109, TPR.G37589, TPR.G37724, TPR.G37734, TPR.G37782, TPR.G37817,
TPR.G37862, TPR.G37973, TPR.G38478, TPR.G38506, TPR.G3858, TPR.G3865, TPR.G39248, TPR.G39721, TPR.G4586, TPR.G4866, TPR.G546, TPR.G547, TPR.G6617, TPR.G6633, TPR.G6763, TPR.G7340, TPR.G7343, TPR.G7571, TPR.G7598, TPR.G8340, TPR.G8462, TPR.G8735, TPR.G9054, TPR.G9249, TPR.G9379,
TPR.G9493, TPR.G9592

MapMan bin: RNA biosynthesis > transcriptional regulation > transcription factor (MADS/AGL)
Identifier: 15.5.14
Parent bin: RNA biosynthesis > transcriptional regulation
